IMP biosynthesis via salvage pathway in Paenibacillus oralis

Class: Purine metabolism. Proteins placed by automatic annotation (unreviewed entries).

Sub-pathway: IMP from hypoxanthine
Step 1 of 1: hypoxanthine phosphoribosyltransferase (EC 2.4.2.8). Genes: hpt (EHV15_09155, A0A3P3TZF2)
  IMP + diphosphate = hypoxanthine + 5-phospho-alpha-D-ribose 1-diphosphate [RHEA:17973]
  GMP + diphosphate = guanine + 5-phospho-alpha-D-ribose 1-diphosphate [RHEA:25424]
